GMP biosynthesis in Microbacterium telephonicum

Class: Purine metabolism. Proteins placed by automatic annotation (unreviewed entries).

Sub-pathway: GMP from XMP (L-Gln route)
Step 1 of 1: GMP synthase (glutamine-hydrolyzing) (EC 6.3.5.2). Genes: guaA (C7474_2499, A0A498C497)
  XMP + L-glutamine + ATP + H2O = GMP + L-glutamate + AMP + diphosphate + 2 H(+) [RHEA:11680]
